Organism: Rattus norvegicus (translated from human by orthology)
Modification: sumoylation

Substrates and sites (the sources may list a subunit or partner of the modifying enzyme):
- Fos: Lys265 [SIGNOR; PMID 16055711]

Enzyme: Sae1
Protein name: SUMO-activating enzyme subunit 1